A KEGG organism pathway
Organism: Bos mutus (wild yak) (Eukaryotes > Animals > Mammals > Artiodactyla)
Derived from the reference map by orthology, which does not show that the pathway is active here.

Interactions and regulation (reference wiring, genes placed by orthology):
Key: -> activation, -| inhibition, => induced expression, =| repressed expression, --- binding, -+- dissociation, ..> indirect effect, -/- lost interaction, ... state change.
NRCAM --- NRCAM
NRCAM -> the complex of NRP2 + PLXNA3 group (PLXNA3, PLXNA2, PLXNA4, PLXNA1); ANK2/ANK3; EZR; KCNQ2/KCNQ3
ANK2/ANK3 --- SPTBN5 group (SPTBN5, SPTBN1, SPTBN4, SPTAN1, SPTBN2)
EZR --- ACTG1/ACTB
F11R --- F11R
F11R -> AFDN; RAPGEF6/RAPGEF2; the complex of PARD3 + PARD6A/PARD6B/PARD6G + PRKCI; TJP1/TJP2
RAPGEF6/RAPGEF2 -> RAP1A group (RAP1A, RAP1B, 102269967 [RAP1B], 102277019 [RAP1B], 138991483 [RAP1B])
AFDN -> RAP1A group
NFASC --- NRCAM
CNTN1/CNTN2 --- NRCAM
GLDN --- NRCAM
NTN1 --- DCC
DCC -> PTK2; NCK1; PAK1; PLCG1/PLCG2
PTK2 -> FYN/SRC
FYN/SRC -> RHOA
PLCG1/PLCG2 -> D-myo-Inositol 1,4,5-trisphosphate
PAK1 -> CDC42; RAC1
NCK1 -> CDC42; RAC1
NTN1 --- the complex of UNC5D group (UNC5D, UNC5B, UNC5A, UNC5C) + DCC
the complex of UNC5D group + DCC -> PTPN11/102265847 [PTPN11]
SRC -> the complex of UNC5D group + DCC (phosphorylation)
PTK2 -> the complex of UNC5D group + DCC (phosphorylation)
ITGA5/ITGB3 --- F11R
ITGAL/ITGB2 --- F11R
JAM2/JAM3 --- JAM2
JAM2 -> the complex of PARD3 + PARD6A/PARD6B/PARD6G + PRKCI; TJP1/TJP2
ITGA4/ITGB1 --- JAM2
JAM2/JAM3 --- JAM3
JAM3 -> the complex of PARD3 + PARD6A/PARD6B/PARD6G + PRKCI; TJP1/TJP2
CXADR --- JAM3
ITGAM/ITGB2 --- JAM3
L1CAM --- L1CAM
L1CAM -> KDR; FGFR1; the complex of NRP1 + PLXNA3 group; ANK2/ANK3; EZR; MAP2
MAP2 --- TUBAL3 group (TUBAL3, TUBA1B, TUBA8, TUBA4A, TUBB4B, TUBB4A, TUBB, TUBB2A, TUBB6, TUBB1, 102270959 [TUBA], 102273697 [TUBA], 102281213 [TUBA], 138987704 [TUBA], 138987928 [TUBA], 138991458 [TUBA], 102277577 [TUBB], 102279506 [TUBB], 102285043 [TUBB], 106701394 [TUBB])
CNTN1/CNTN2 --- L1CAM
GLDN --- NFASC
NFASC -> ANK2/ANK3; EZR; SCN8A
SLIT1/SLIT2 --- ROBO1/ROBO2
ROBO1/ROBO2 -> SRGAP3/SRGAP2/SRGAP1; ABL1
ROBO1/ROBO2 -| AKT3/AKT2/AKT1
ABL1 -| CTNNB1 (phosphorylation)
CTNNB1 --- CDH2
SRGAP3/SRGAP2/SRGAP1 -| CDC42; RHOA
AKT3/AKT2/AKT1 -| GSK3B (phosphorylation)
GSK3B -| CTNNB1 (phosphorylation)
ROBO3 -> ROBO1/ROBO2
ITGAX/ITGB2 --- JAM3
ITGA5/ITGB3 --- JAM3
IGSF5 --- IGSF5
IGSF5 -> MAGI1
JAML/JAM3 --- CXADR
CXADR -> TJP1; MPDZ; MAGI1; RAPGEF6
MAGI1 -> RAP1A group
RAPGEF6 -> RAP1A group
CXADR --- CXADR
NRCAM --- NFASC
the complex of CNTNAP1 + CNTN1 --- NFASC
SLIT2 --- ROBO2
ROBO2 -| NCK1
ROBO2 -> SRGAP3/SRGAP2/SRGAP1
SRGAP3/SRGAP2/SRGAP1 -| the complex of MYH11 group (MYH11, MYH10, MYH14, MYH9) + MYL12B group (MYL12B, MYL9, MYL6B, MYL6, 102269444 [MYL12])
NCK1 -> the complex of WASL + PAK4 group (PAK4, PAK6, PAK1, PAK2, PAK3, PAK5)
the complex of WASL + PAK4 group -> ACTG1/ACTB
NPHS1 -> NCK1
ESAM --- ESAM
ESAM -> MAGI1
CLMP --- CLMP
CLMP -> TJP1
JAML --- JAML
CXADR --- JAML
CNTN1 --- CNTN1
CNTN1 -> EPB41L2/EPB41L3/EPB41L1; FYN
EPB41L2/EPB41L3/EPB41L1 --- SPTAN1/SPTBN2
NFASC --- CNTN1
L1CAM --- CNTN1
NRCAM --- CNTN1
PTPRZ1 --- CNTN1
CNTN2 --- CNTN2
CNTN2 -> EPB41L2/EPB41L3/EPB41L1; KCNA1 group (KCNA1, KCNA2, KCNA4, KCNA6); LYN
CNTNAP1 -> CNTN1
SLIT2 --- the complex of ROBO1 + ROBO4
the complex of ROBO1 + ROBO4 -> UNC5D group; CDC42; PXN; GIT1
UNC5D group -| KDR
GIT1 -| ARF6
ARF6 -> RAC1
PXN -| ARF6
CDC42 -> BAIAP2
BAIAP2 -> ACTG1/ACTB (indirect effect)
SLIT3 --- the complex of ROBO1 + ROBO4
ITGA4/ITGB1 --- JAML
PTPRD/PTPRF/PTPRS --- PTPRD/PTPRF/PTPRS
PTPRD/PTPRF/PTPRS -> PPFIA1 group (PPFIA1, PPFIA2, PPFIA3, PPFIA4, 102266560 [PPFIA], 102277689 [PPFIA], 102281883 [PPFIA], 138987084 [PPFIA]); the complex of CASKIN1/CASKIN2 + CASK; TRIO
PPFIA1 group -> ERC1; RIMS1; GIT1; GRIP1/GRIP2
TRIO -> RHOA; RAC1
LRFN5/LRFN4 --- PTPRD/PTPRF/PTPRS
LRRC4B --- PTPRD/PTPRF/PTPRS
LRRC4C --- PTPRF
NCAM1/NCAM2 --- CNTN2
L1CAM --- CNTN2
NRCAM --- CNTN2
APP --- CNTN2
PTPRZ1 --- CNTN2
CNTNAP2 -> CNTN2
NPHS1 --- NPHS1; KIRREL2/KIRREL1/KIRREL3
KIRREL2/KIRREL1/KIRREL3 -> CD2AP; TJP1; NCK1/NCK2; the complex of PARD3 + PARD6A/PARD6B/PARD6G + PRKCI; CASK
NCK1/NCK2 -> WASL (indirect effect)
WASL -> ARPC5 group (ARPC5, ARPC5L, ARPC4, ARPC3, ARPC1A, ARPC1B, ACTR3, ACTR3B, ACTR2, ARPC2, 102271472 [ARPC1A_B], 102271553 [ARPC1A_B], 102276325 [ACTR2]) (indirect effect)
ARPC5 group -> ACTG1/ACTB
TJP1 -> MAGI1/MAGI2 (indirect effect)
MAGI1/MAGI2 -> ACTG1/ACTB
CD2AP -> NPHS2 (indirect effect)
NPHS2 -> TRPC6; ACTG1/ACTB
NPHS1 -> CD2AP; TJP1; NCK1/NCK2; the complex of PARD3 + PARD6A/PARD6B/PARD6G + PRKCI
KIRREL2/KIRREL1/KIRREL3 --- NPHS1; KIRREL2/KIRREL1/KIRREL3
NTRK3 --- PTPRS
PTPRS -> CTNNB1 (dephosphorylation)
CTNNB1 --- CDH1
SLITRK1 group (SLITRK1, SLITRK4, SLITRK5, SLITRK6, SLITRK2) --- PTPRS
IL1RAPL1/IL1RAPL2 --- PTPRD
PTPRD -> MTSS2/MTSS1
IL1RAP --- PTPRD
NLGN1 group (NLGN1, NLGN3, NLGN4X, NLGN2) --- PTPRD
MPZ --- MPZ
MPZ -> 102282835 [PMP2]; PMP22; MBP
FGA/FGB/FGG --- 102271416 [ICAM1]/102278214 [ICAM1]/102288402 [ICAM1]
102271416 [ICAM1]/102278214 [ICAM1]/102288402 [ICAM1] -> PRKCA/PRKCB/PRKCG (indirect effect) via Calcium cation
102271416 [ICAM1]/102278214 [ICAM1]/102288402 [ICAM1] -> RHOA/RAC1 (indirect effect)
102271416 [ICAM1]/102278214 [ICAM1]/102288402 [ICAM1] -> MSN/RDX/EZR; ACTN4/ACTN1
RHOA/RAC1 -> PTK2; BCAR1; PXN; MYLK4 group (MYLK4, MYLK, MYLK3, MYLK2) (indirect effect)
RHOA/RAC1 -> MSN/RDX/EZR; ACTN4/ACTN1
ACTN4/ACTN1 --- ACTG1/ACTB
MSN/RDX/EZR --- ACTG1/ACTB
PRKCA/PRKCB/PRKCG -> MAPK13 group (MAPK13, MAPK14, MAPK12, MAPK11); MAPK9/MAPK10/MAPK8; MAPK3/MAPK1 (indirect effect)
ITGAM/ITGB2 --- 102271416 [ICAM1]/102278214 [ICAM1]/102288402 [ICAM1]; 102281854 [ICAM2]/102282124 [ICAM2]
102281854 [ICAM2]/102282124 [ICAM2] -> MSN/RDX/EZR; ACTN4/ACTN1
ITGAL/ITGB2 --- 102271416 [ICAM1]/102278214 [ICAM1]/102288402 [ICAM1]; 102281854 [ICAM2]/102282124 [ICAM2]; ICAM3
ICAM3 -> MSN/RDX/EZR; ACTN4/ACTN1
SLITRK1/SLITRK3/SLITRK2 --- PTPRD
NECTIN3/NECTIN1/NECTIN4 --- NECTIN1
NECTIN1 -> AFDN
AFDN -> LMO7; SSX2IP; ACTN4/ACTN1; SORBS1; VCL; CDC42
SSX2IP -> ACTG1/ACTB
LMO7 -> ACTG1/ACTB
ACTN4/ACTN1 -> ACTG1/ACTB
CDC42 -> IQGAP1 (indirect effect)
RAP1A group -> IQGAP1 (indirect effect)
SORBS1 -> ACTG1/ACTB
VCL -> ACTG1/ACTB
CD96 --- NECTIN1
NECTIN3/NECTIN2 --- NECTIN2
NECTIN2 -> AFDN
TIGIT --- NECTIN2
GD1b/D-Galactosyl-N-acetyl-D-galactosaminyl-(N-acetylneuraminyl)-D-galactosyl-D-glucosylceramide/N-Acetylneuraminyl-D-galactosyl-N-acetyl-D-galactosaminyl-(N-acetylneuraminyl)-D-galactosyl-D-glucosylceramide --- MAG
MAG -> TUBAL3 group; DYNLL2 group (DYNLL2, DYNLL1, 102266953 [DYNLL], 102279942 [DYNLL], 102283120 [DYNLL], 102285827 [DYNLL], 102287714 [DYNLL])
CD209 --- 102281854 [ICAM2]/102282124 [ICAM2]; ICAM3
SLAMF1 --- SLAMF1
SLAMF1 -> SH2D1A; SH2D1B; PTPN6/PTPN11/102265847 [PTPN11]; INPP5D; CSK
SH2D1A -> FYN/LCK
FYN/LCK -> PRKCQ; INPP5D (phosphorylation)
INPP5D -> DOK1/DOK2 (indirect effect)
DOK1/DOK2 -> RASA1 (indirect effect)
SH2D1B -> FYN
FYN -> PLCG1/PLCG2 (phosphorylation)
PLCG1/PLCG2 -> Calcium cation (indirect effect)
PLCG1/PLCG2 -> MAPK3/MAPK1 (indirect effect)
CD244 --- CD48
CD48 -> SH2D1A; SH2D1B; PTPN6/PTPN11/102265847 [PTPN11]; INPP5D; CSK
CD226 --- NECTIN2
NECTIN3 group (NECTIN3, PVR, NECTIN1, NECTIN2, NECTIN4) --- NECTIN3
NECTIN3 -> AFDN
TIGIT --- NECTIN3
NECTIN1/NECTIN4 --- NECTIN4
NECTIN4 -> AFDN
CADM4 group (CADM4, CADM1, CADM2, CADM3, NECTIN1) --- CADM3
CADM3 -> CASK; MPP3/PALS2; EPB41L2/EPB41L3/EPB41L1
MPP3/PALS2 -> ACTG1/ACTB (indirect effect)
CASK -> ACTG1/ACTB (indirect effect)
EPB41L2/EPB41L3/EPB41L1 -> ACTG1/ACTB (indirect effect)
CADM1 group (CADM1, CADM2, NECTIN3, CADM3) --- CADM1
CADM1 -> CASK; MPP3/PALS2; EPB41L2/EPB41L3/EPB41L1
CD2 --- CD48
LY9 --- LY9
LY9 -> SH2D1A; SH2D1B; PTPN6/PTPN11/102265847 [PTPN11]; INPP5D; CSK
CD48 --- CD244
CD244 -> SH2D1A; SH2D1B; PTPN6/PTPN11/102265847 [PTPN11]; INPP5D; CSK
CD84 --- CD84
CD84 -> SH2D1A; SH2D1B; PTPN6/PTPN11/102265847 [PTPN11]; INPP5D; CSK
SLAMF6 --- SLAMF6
SLAMF6 -> SH2D1A; SH2D1B; PTPN6/PTPN11/102265847 [PTPN11]; INPP5D; CSK
SLAMF7 --- SLAMF7
SLAMF7 -> SH2D1A; SH2D1B; PTPN6/PTPN11/102265847 [PTPN11]; INPP5D; CSK
CRTAM --- CADM1
PVR/NECTIN2 --- CD226
CD226 -> the complex of ITGAL/ITGB2 + FYN; GRB2
GRB2 -> LCP2
GRB2 -> PIK3R1 group (PIK3R1, PIK3R3, PIK3R2, PIK3CD, PIK3CA, PIK3CB) (indirect effect)
PIK3R1 group -> AKT3/AKT2/AKT1 (indirect effect)
AKT3/AKT2/AKT1 -| FOXO1 (phosphorylation)
LCP2 -> VAV1/VAV3/VAV2 (indirect effect)
VAV1/VAV3/VAV2 -> PLCG1/PLCG2 (indirect effect)
CD80 --- CD28
CD28 -> PIK3R1 group; GRB2
PIK3R1 group -> PDPK1 (indirect effect)
PDPK1 -> AKT3/AKT2/AKT1 (indirect effect)
CD86 --- CD28
NECTIN3/PVR/NECTIN2 --- TIGIT
TIGIT -> GRB2
GRB2 -> INPP5D
INPP5D -| MAP2K1/MAP2K2; PIK3R1 group; TRAF6 (indirect effect)
PVR/NECTIN1 --- CD96
CD96 -> GRB2

Genes:
MYLK4 (102264349): myosin light chain kinase family member 4 isoform X1 [K00907; EC 2.7.11.18]
MYLK (102269080): myosin light chain kinase, smooth muscle isoform X2 [K00907; EC 2.7.11.18]
MYLK3 (102275601): myosin light chain kinase 3 isoform X1 [K00907; EC 2.7.11.18]
MYLK2 (102276600): myosin light chain kinase 2, skeletal/cardiac muscle [K00907; EC 2.7.11.18]
PIK3CD (102274461): phosphatidylinositol 4,5-bisphosphate 3-kinase catalytic subunit delta isoform isoform X1 [K00922; EC 2.7.1.153]
PIK3CA (102274553): phosphatidylinositol 4,5-bisphosphate 3-kinase catalytic subunit alpha isoform [K00922; EC 2.7.1.153]
PIK3CB (102277548): phosphatidylinositol 4,5-bisphosphate 3-kinase catalytic subunit beta isoform [K00922; EC 2.7.1.153]
PLCG1 (102265099): 1-phosphatidylinositol 4,5-bisphosphate phosphodiesterase gamma-1 isoform X1 [K01116; EC 3.1.4.11]
CTNNB1 (102275011): catenin beta 1 [K02105]
PIK3R1 (102266922): phosphatidylinositol 3-kinase regulatory subunit alpha isoform X1 [K02649]
PIK3R3 (102280296): phosphatidylinositol 3-kinase regulatory subunit gamma isoform X1 [K02649]
PIK3R2 (102286868): phosphatidylinositol 3-kinase regulatory subunit beta [K02649]
PRKCA (102278724): protein kinase C alpha type isoform X1 [K02677; EC 2.7.11.13]
GSK3B (102275260): glycogen synthase kinase-3 beta isoform X1 [K03083; EC 2.7.11.26]
INPP5D (102266365): phosphatidylinositol 3,4,5-trisphosphate 5-phosphatase 1 [K03084; EC 3.1.3.86]
TRAF6 (102285891): TNF receptor-associated factor 6 [K03175; EC 2.3.2.27]
FGA (102286209): fibrinogen alpha chain [K03903]
FGB (102284525): fibrinogen beta chain isoform X1 [K03904]
FGG (102285182): fibrinogen gamma chain isoform X1 [K03905]
PARD3 (102276028): partitioning defective 3 homolog [K04237]
RASA1 (102266032): ras GTPase-activating protein 1 isoform X1 [K04352]
RAP1A (102286224): ras-related protein Rap-1A [K04353]
FGFR1 (102267776): fibroblast growth factor receptor 1 isoform X1 [K04362; EC 2.7.10.1]
GRB2 (102286241): growth factor receptor-bound protein 2 [K04364]
MAP2K1 (102280670): dual specificity mitogen-activated protein kinase kinase 1 isoform X1 [K04368; EC 2.7.12.2]
MAP2K2 (102271710): dual specificity mitogen-activated protein kinase kinase 2 isoform X2 [K04369; EC 2.7.12.2]
MAPK3 (102272368): mitogen-activated protein kinase 3 [K04371; EC 2.7.11.24]
MAPK1 (102284931): mitogen-activated protein kinase 1 [K04371; EC 2.7.11.24]
RAC1 (102273253): ras-related C3 botulinum toxin substrate 1 isoform X1 [K04392]
CDC42 (102266310): cell division control protein 42 homolog [K04393]
PAK1 (102285596): serine/threonine-protein kinase PAK 1 [K04409; EC 2.7.11.1]
PAK2 (102282641): serine/threonine-protein kinase PAK 2 [K04410; EC 2.7.11.1]
MAPK9 (102266960): mitogen-activated protein kinase 9 isoform X1 [K04440; EC 2.7.11.24]
MAPK10 (102272421): mitogen-activated protein kinase 10 [K04440; EC 2.7.11.24]
MAPK8 (102277976): mitogen-activated protein kinase 8 isoform X1 [K04440; EC 2.7.11.24]
MAPK13 (102271030): mitogen-activated protein kinase 13 isoform X1 [K04441; EC 2.7.11.24]
MAPK14 (102271320): mitogen-activated protein kinase 14 isoform X1 [K04441; EC 2.7.11.24]
MAPK12 (102285848): LOW QUALITY PROTEIN: mitogen-activated protein kinase 12 [K04441; EC 2.7.11.24]
MAPK11 (106701244): mitogen-activated protein kinase 11 isoform X1 [K04441; EC 2.7.11.24]
AKT3 (102265427): RAC-gamma serine/threonine-protein kinase isoform X1 [K04456; EC 2.7.11.1]
AKT2 (102275199): AKT serine/threonine kinase 2 [K04456; EC 2.7.11.1]
AKT1 (102283212): RAC-alpha serine/threonine-protein kinase [K04456; EC 2.7.11.1]
RHOA (102280554): transforming protein RhoA [K04513]
APP (102267321): amyloid beta precursor protein [K04520]
IL1RAP (102285629): interleukin-1 receptor accessory protein isoform X2 [K04723]
SCN8A (102266243): voltage-gated sodium channel type VIII alpha [K04840]
KCNA1 (102269558): potassium voltage-gated channel Shaker-related subfamily A member 1 [K04874]
KCNA2 (102276985): potassium voltage-gated channel Shaker-related subfamily A member 2 [K04875]
KCNA4 (102282076): potassium voltage-gated channel subfamily A member 4 [K04877]
KCNA6 (102272864): potassium voltage-gated channel subfamily A member 6 [K04879]
KCNQ2 (102285423): potassium voltage-gated channel KQT-like subfamily member 2 [K04927]
KCNQ3 (102264970): potassium voltage-gated channel KQT-like subfamily member 3 [K04928]
TRPC6 (102285734): transient receptor potential cation channel subfamily C member 6 [K04969]
KDR (102288007): vascular endothelial growth factor receptor 2 [K05098; EC 2.7.10.1]
NTRK3 (102266155): NT-3 growth factor receptor isoform X1 [K05101; EC 2.7.10.1]
IL1RAPL1 (102272728): interleukin 1 receptor accessory protein like 1 [K05170]
IL1RAPL2 (102283402): interleukin 1 receptor accessory protein like 2 [K05170]
CD80 (102277340): T-lymphocyte activation antigen CD80 isoform X1 [K05412]
CD86 (102275701): T-lymphocyte activation antigen CD86 isoform X1 [K05413]
BAIAP2 (102286151): BAI1 associated protein 2 [K05627]
MAGI2 (102271428): membrane-associated guanylate kinase, WW and PDZ domain-containing protein 2 isoform X1 [K05629]
MAGI1 (102284624): membrane-associated guanylate kinase, WW and PDZ domain-containing protein 1 isoform X14 [K05631]
CDH1 (102284702): cadherin 1 [K05689]
ACTG1 (102285564): actin, cytoplasmic 2 [K05692]
ACTB (102286048): LOW QUALITY PROTEIN: actin, cytoplasmic 1 [K05692]
PTPRF (102284710): receptor-type tyrosine-protein phosphatase F isoform X1 [K05695; EC 3.1.3.48]
PTPN6 (102283821): tyrosine-protein phosphatase non-receptor type 6 isoform X1 [K05697; EC 3.1.3.48]
ACTN4 (102275865): actinin alpha 4 [K05699]
ACTN1 (102287647): actinin alpha 1 [K05699]
VCL (102277897): vinculin [K05700]
TJP1 (102277556): tight junction protein 1 [K05701]
AFDN (102276101): afadin, adherens junction formation factor [K05702]
FYN (102284015): FYN proto-oncogene, Src family tyrosine kinase [K05703; EC 2.7.10.2]
SRC (102284506): proto-oncogene tyrosine-protein kinase Src [K05704; EC 2.7.10.2]
ITGAL (102281951): integrin subunit alpha L [K05718]
ITGB1 (102273972): integrin beta-1 isoform X2 [K05719]
PTK2 (102280095): LOW QUALITY PROTEIN: focal adhesion kinase 1 [K05725; EC 2.7.10.2]
BCAR1 (102286652): BCAR1, Cas family scaffolding protein [K05726]
CSK (102282952): c-src tyrosine kinase [K05728; EC 2.7.10.4]
VAV1 (102271877): proto-oncogene vav [K05730]
VAV3 (102281896): guanine nucleotide exchange factor VAV3 [K05730]
VAV2 (102288386): guanine nucleotide exchange factor VAV2 isoform X1 [K05730]
PAK3 (102274792): serine/threonine-protein kinase PAK 3 [K05733; EC 2.7.11.1]
PAK4 (102269333): serine/threonine-protein kinase PAK 4 [K05734; EC 2.7.11.1]
PAK6 (102275091): serine/threonine-protein kinase PAK 6 [K05735; EC 2.7.11.1]
PAK5 (102288324): serine/threonine-protein kinase PAK 5 [K05736; EC 2.7.11.1]
GIT1 (102287188): GIT ArfGAP 1 [K05737]
ARPC5 (102270182): actin related protein 2/3 complex subunit 5 [K05754]
ARPC5L (102285331): actin related protein 2/3 complex subunit 5 like [K05754]
ARPC4 (102267918): actin related protein 2/3 complex subunit 4 [K05755]
ARPC3 (102280319): actin related protein 2/3 complex subunit 3 [K05756]
102271472: actin-related protein 2/3 complex subunit 1B-like [K05757]
102271553: actin-related protein 2/3 complex subunit 1A-like [K05757]
ARPC1A (102279729): actin related protein 2/3 complex, subunit 1A/1B [K05757]
ARPC1B (102280009): actin related protein 2/3 complex subunit 1B [K05757]
ARPC2 (102270071): actin related protein 2/3 complex subunit 2 [K05758]
PXN (102275497): paxillin isoform X1 [K05760]
RDX (102278956): radixin [K05762]
MSN (102281715): moesin [K05763]
LYN (102276698): tyrosine-protein kinase Lyn isoform X1 [K05854; EC 2.7.10.2]
LCK (102264903): tyrosine-protein kinase Lck isoform X1 [K05856; EC 2.7.10.2]
PLCG2 (102285300): 1-phosphatidylinositol 4,5-bisphosphate phosphodiesterase gamma-2 [K05859; EC 3.1.4.11]
PRKCI (102268043): protein kinase C iota type isoform X1 [K06069; EC 2.7.11.13]
NECTIN1 (102285068): nectin cell adhesion molecule 1 [K06081]
LMO7 (102265019): LIM domain 7 [K06084]
SSX2IP (102265834): SSX family member 2 interacting protein [K06085]
SORBS1 (102268819): sorbin and SH3 domain-containing protein 1 isoform X1 [K06086]
F11R (102269607): junctional adhesion molecule A isoform X1 [K06089]
PARD6A (102267695): partitioning defective protein 6 [K06093]
PARD6B (102273336): partitioning defective protein 6 [K06093]
PARD6G (102282963): partitioning defective protein 6 [K06093]
MPDZ (102271253): multiple PDZ domain protein [K06095]
TJP2 (102272665): tight junction protein 2 [K06098]
CASK (102275768): calcium/calmodulin dependent serine protein kinase [K06103; EC 2.7.11.1]
SPTAN1 (102271108): spectrin alpha chain, non-erythrocytic 1 isoform X1 [K06114]
SPTBN5 (102267166): spectrin beta, non-erythrocytic 5 [K06115]
SPTBN1 (102269781): spectrin beta, non-erythrocytic 1 [K06115]
SPTBN4 (102286345): spectrin beta, non-erythrocytic 4 [K06115]
PDPK1 (102264327): 3-phosphoinositide-dependent protein kinase 1 [K06276; EC 2.7.11.1]
CD2 (102288019): CD2 molecule [K06449]
ITGAM (102270519): integrin subunit alpha M [K06461]
ITGAX (102270228): integrin alpha-X [K06462]
ITGB2 (102285348): integrin beta-2 [K06464]
CD28 (102282765): T-cell-specific surface glycoprotein CD28 [K06470]
CD48 (102276501): CD48 antigen [K06479]
ITGA4 (102277811): integrin alpha-4 [K06483]
ITGA5 (102276200): integrin alpha-5 [K06484]
ICAM3 (102286980): intercellular adhesion molecule 3 [K06486]
102271416: intercellular adhesion molecule 1-like [K06490]
102278214: intercellular adhesion molecule 1-like [K06490]
102288402: intercellular adhesion molecule 1-like [K06490]
NCAM1 (102269857): neural cell adhesion molecule 1 [K06491]
NCAM2 (102280020): neural cell adhesion molecule 2 [K06491]
ITGB3 (102268918): integrin beta-3 [K06493]
CD84 (102278182): SLAM family member 5 isoform X1 [K06511]
CD96 (102288215): T-cell surface protein tactile isoform X1 [K06517]
102281854: intercellular adhesion molecule 2-like isoform X1 [K06523]
102282124: intercellular adhesion molecule 2-like [K06523]
NECTIN2 (102275439): nectin cell adhesion molecule 2 [K06531]
SLAMF1 (102276207): signaling lymphocytic activation molecule [K06536]
PVR (102284715): poliovirus receptor [K06539]
L1CAM (102274145): neural cell adhesion molecule L1 isoform X1 [K06550]
CD209 (102281680): CD209 molecule [K06563]
CD226 (138985408): CD226 antigen [K06567]
LY9 (102277044): T-lymphocyte surface antigen Ly-9 isoform X1 [K06570]
CD244 (102277335): natural killer cell receptor 2B4 isoform X1 [K06582]
NECTIN3 (102279916): nectin cell adhesion molecule 3 [K06592]
NECTIN4 (102270831): nectin cell adhesion molecule 4 [K06593]
ABL1 (102266301): tyrosine-protein kinase ABL1 isoform X1 [K06619; EC 2.7.10.2]
NRP1 (102272927): neuropilin-1 isoform X3 [K06724]
SLAMF7 (102276774): SLAM family member 7 isoform X2 [K06733]
JAM2 (102276188): junctional adhesion molecule B [K06735]
CDH2 (102266027): LOW QUALITY PROTEIN: cadherin-2 [K06736]
ROBO1 (102284342): roundabout homolog 1 [K06753]
ROBO2 (102284812): roundabout guidance receptor 2 [K06754]
ROBO3 (102275162): roundabout homolog 3 [K06755]
NRCAM (102280050): neuronal cell adhesion molecule isoform X1 [K06756]
NFASC (102272357): neurofascin isoform X1 [K06757]
CNTN1 (102287043): contactin-1 isoform X1 [K06759]
CNTN2 (102271923): LOW QUALITY PROTEIN: contactin-2 [K06760]
DCC (102267030): netrin receptor DCC [K06765]
MPZ (102276810): myelin protein P0 [K06770]
MAG (102269642): myelin-associated glycoprotein [K06771]
PTPRD (102278633): receptor-type tyrosine-protein phosphatase delta [K06777; EC 3.1.3.48]
PTPRD (102280901): receptor-type tyrosine-protein phosphatase delta-like [K06777; EC 3.1.3.48]
PTPRS (102281775): protein tyrosine phosphatase, receptor type S [K06778; EC 3.1.3.48]
CADM3 (102284014): cell adhesion molecule 3 isoform X1 [K06780]
CADM1 (102284598): cell adhesion molecule 1 isoform X1 [K06781]
CADM2 (102277592): cell adhesion molecule 2 isoform X1 [K06782]
CADM4 (102273047): cell adhesion molecule 4 [K06783]
ROBO4 (102266836): roundabout homolog 4 [K06784]
JAM3 (102276504): junctional adhesion molecule C isoform X1 [K06785]
IGSF5 (102286377): immunoglobulin superfamily member 5 isoform X1 [K06786]
ESAM (102272888): endothelial cell-selective adhesion molecule [K06787]
CXADR (102270965): coxsackievirus and adenovirus receptor isoform X1 [K06788]
CLMP (102275803): CXADR-like membrane protein isoform X1 [K06789]
NRP2 (102270422): neuropilin 2 [K06819]
PLXNA3 (102265214): plexin A [K06820]
PLXNA2 (102280098): plexin A [K06820]
PLXNA4 (102283612): plexin A [K06820]
PLXNA1 (102287589): plexin A [K06820]
SLIT1 (102276091): slit homolog 1 protein [K06838]
SLIT2 (102272753): slit homolog 2 protein isoform X1 [K06839]
NTN1 (102279317): netrin-1 [K06843]
SLIT3 (102283723): slit homolog 3 protein [K06850]
FOXO1 (102284612): forkhead box protein O1 [K07201]
102265847: tyrosine-protein phosphatase non-receptor type 11 [K07293; EC 3.1.3.48]
PTPN11 (102276389): tyrosine-protein phosphatase non-receptor type 11 isoform X3 [K07293; EC 3.1.3.48]
LCP2 (102286689): lymphocyte cytosolic protein 2 [K07361]
NCK1 (102279803): SH2/SH3 adapter protein NCK1 isoform X1 [K07365]
TUBAL3 (102269928): tubulin alpha chain-like 3 [K07374]
TUBA1B (102270684): tubulin alpha-1B chain [K07374]
102270959: tubulin alpha-1C chain [K07374]
102273697: uncharacterized LOC102273697 [K07374]
TUBA8 (102280120): tubulin alpha-8 chain [K07374]
TUBA4A (102280742): tubulin alpha 4a [K07374]
102281213: tubulin alpha-1D chain [K07374]
138987704: tubulin alpha-1A chain-like [K07374]
138987928: tubulin alpha-1A chain [K07374]
138991458: tubulin alpha-3 chain [K07374]
TUBB4B (102269975): tubulin beta 4B class IVb [K07375]
TUBB4A (102277135): tubulin beta 4A class IVa [K07375]
102277577: uncharacterized LOC102277577 [K07375]
TUBB (102278004): tubulin beta class I [K07375]
102279506: tubulin beta [K07375]
TUBB2A (102281195): tubulin beta-2B chain [K07375]
TUBB6 (102283188): tubulin beta 6 class V [K07375]
102285043: tubulin beta chain [K07375]
TUBB1 (102287404): tubulin beta 1 class VI [K07375]
106701394: tubulin beta-4B chain-like [K07375]
NLGN1 (102264825): neuroligin 1 [K07378]
NLGN3 (102265818): neuroligin 3 [K07378]
NLGN4X (102269592): neuroligin-4, X-linked [K07378]
NLGN2 (102274433): neuroligin 2 [K07378]
CNTNAP1 (102278066): contactin associated protein 1 [K07379]
CNTNAP2 (102279258): contactin associated protein-like 2 [K07380]
UNC5D (102273433): netrin receptor UNC5D [K07521]
UNC5B (102274543): netrin receptor UNC5B isoform X1 [K07521]
UNC5A (102275675): netrin receptor UNC5A [K07521]
UNC5C (102286432): netrin receptor UNC5C isoform X1 [K07521]
LRRC4C (102266735): leucine-rich repeat-containing protein 4C [K07523]
SRGAP3 (102271302): SLIT-ROBO Rho GTPase activating protein 3 [K07526]
SRGAP2 (102271785): SLIT-ROBO Rho GTPase activating protein 2 [K07526]
SRGAP1 (102280325): SLIT-ROBO Rho GTPase activating protein 1 [K07526]
RAP1B (102265384): ras-related protein Rap-1b [K07836]
102269967: ras-related protein Rap-1b-like [K07836]
102277019: ras-related protein Rap-1b-like [K07836]
138991483: Ras-related protein Rap-1B [K07836]
ARF6 (102278790): ADP ribosylation factor 6 [K07941]
SH2D1B (102264831): SH2 domain-containing protein 1B [K07989]
SH2D1A (102276045): SH2 domain-containing protein 1A [K07990]
EZR (102275240): ezrin [K08007]
RAPGEF2 (102275520): rap guanine nucleotide exchange factor 2 isoform X20 [K08018]
RAPGEF6 (102276794): Rap guanine nucleotide exchange factor 6 [K08020]
PTPRZ1 (102276174): protein tyrosine phosphatase, receptor type Z1 [K08114; EC 3.1.3.48]
TRIO (102281662): trio Rho guanine nucleotide exchange factor [K08810; EC 2.7.11.1]
ANK2 (102275647): ankyrin 2 [K09255]
ANK3 (102284139): ankyrin 3 [K09259]
MYH11 (102264614): myosin-11 [K10352]
MYH10 (102280825): myosin heavy chain 10 [K10352]
MYH14 (102283624): myosin heavy chain 14 [K10352]
MYH9 (102284926): myosin heavy chain 9 [K10352]
DYNLL2 (102264560): dynein light chain LC8-type 2 [K10418]
102266953: dynein light chain 1, cytoplasmic [K10418]
DYNLL1 (102267760): dynein light chain LC8-type 1 [K10418]
102279942: dynein light chain 1, cytoplasmic-like [K10418]
102283120: dynein light chain 1, cytoplasmic [K10418]
102285827: dynein light chain 1, cytoplasmic-like [K10418]
102287714: dynein light chain 1, cytoplasmic [K10418]
MAP2 (102264533): microtubule associated protein 2 [K10430]
MYL6B (102275160): myosin light chain 6B [K12751]
MYL6 (102275450): myosin light chain 6 [K12751]
MYL9 (102265044): myosin light chain 9 [K12755]
MYL12B (102268971): myosin regulatory light chain 12B [K12757]
102269444: myosin regulatory light polypeptide 9 [K12757]
CD2AP (102280329): CD2 associated protein [K13738]
DOK1 (102273366): docking protein 1 [K14752]
RIMS1 (102271297): regulating synaptic membrane exocytosis 1 [K15291]
ERC1 (102273323): ELKS/Rab6-interacting/CAST family member 1 isoform X1 [K16072]
TIGIT (102278559): T-cell immunoreceptor with Ig and ITIM domains isoform X1 [K16350]
LRFN4 (102267995): leucine-rich repeat and fibronectin type-III domain-containing protein 4 [K16357]
LRFN5 (102280995): leucine-rich repeat and fibronectin type-III domain-containing protein 5 isoform X1 [K16358]
LRRC4B (102287817): leucine-rich repeat-containing protein 4B [K16360]
CRTAM (102276366): cytotoxic and regulatory T-cell molecule [K16361]
GLDN (102277131): gliomedin [K16364]
IQGAP1 (102281381): IQ motif containing GTPase activating protein 1 [K16848]
SLAMF6 (102275644): SLAM family member 6 isoform X4 [K16852]
ACTR2 (102268534): ARP2 actin related protein 2 homolog [K17260]
102276325: actin-related protein 2-like [K17260]
MBP (102283557): myelin basic protein [K17269]
PRKCQ (102273710): protein kinase C theta type [K18052; EC 2.7.11.13]
NPHS2 (102266870): NPHS2, podocin [K18268]
ACTR3 (102266000): ARP3 actin related protein 3 homolog [K18584]
ACTR3B (102266699): ARP3 actin related protein 3 homolog B [K18584]
PMP22 (102265362): peripheral myelin protein 22 [K19289]
PRKCB (102274116): protein kinase C beta type isoform X1 [K19662; EC 2.7.11.13]
PRKCG (102265831): protein kinase C gamma type [K19663; EC 2.7.11.13]
NCK2 (102279804): cytoplasmic protein NCK2 isoform X1 [K19862]
MTSS2 (102271521): MTSS1L, I-BAR domain containing [K20128]
MTSS1 (102288062): MTSS1, I-BAR domain containing [K20128]
DOK2 (102281623): docking protein 2 [K20234]
GRIP1 (102271305): glutamate receptor interacting protein 1 [K20251]
GRIP2 (102276847): glutamate receptor interacting protein 2 [K20251]
CASKIN1 (102274803): CASK interacting protein 1 [K21952]
CASKIN2 (102275564): CASK interacting protein 2 [K21952]
WASL (102284135): Wiskott-Aldrich syndrome like [K23612]
SPTBN2 (102269667): spectrin beta, non-erythrocytic 2 [K23932]
EPB41L2 (102267385): band 4.1-like protein 1/2/3 [K23961]
EPB41L3 (102274370): band 4.1-like protein 1/2/3 [K23961]
EPB41L1 (102287445): band 4.1-like protein 1/2/3 [K23961]
MPP3 (102268488): MAGUK p55 subfamily member 3 [K24049]
NPHS1 (102279035): nephrin [K24496]
102282835: myelin P2 protein [K24977]
SLITRK1 (102264343): SLIT and NTRK-like protein 1 [K25832]
SLITRK2 (102270884): SLIT and NTRK-like protein 2 [K25833]
SLITRK3 (102268141): SLIT and NTRK-like protein 3 [K25834]
SLITRK4 (102280347): SLIT and NTRK like family member 4 [K25835]
SLITRK5 (102266086): SLIT and NTRK-like protein 5 [K25836]
SLITRK6 (102264951): SLIT and NTRK-like protein 6 [K25837]
KIRREL2 (102269874): kin of IRRE-like protein 2 [K25874]
KIRREL1 (102273981): kin of IRRE-like protein 1 isoform X2 [K25874]
KIRREL3 (102280850): kin of IRRE-like protein 3 isoform X1 [K25874]
102266560: liprin-alpha-1-like [K26226]
PPFIA1 (102272240): PTPRF interacting protein alpha 1 [K26226]
PPFIA2 (102272648): PTPRF interacting protein alpha 2 [K26226]
PPFIA3 (102276556): PTPRF interacting protein alpha 3 [K26226]
102277689: liprin-alpha-1-like [K26226]
102281883: liprin-alpha-1-like [K26226]
PPFIA4 (102284978): PTPRF interacting protein alpha 4 [K26226]
138987084: liprin-alpha [K26226]
JAML (102273718): junctional adhesion molecule-like [K28137]
PALS2 (102275641): MAGUK p55 subfamily member 6 [K28619]

This pathway is IgSF CAM signaling - Bos mutus (wild yak).
KEGG pathway bom04517
